Sphingolipid metabolism - Gardnerella vaginalis HMP9231
KEGG pathway gvh00600
Organism: Gardnerella vaginalis HMP9231 (Prokaryotes > Bacteria > Actinomycetota > Gardnerella)
Projected from a reference pathway through KEGG orthologs, so not all of it need apply to this organism.
Class: Metabolism > Lipid metabolism

Reactions
Lactosylceramide => Glucosylceramide. Lactosylceramide + H2O <=> Glucosylceramide + D-Galactose (R03355, EC 3.2.1.23). Catalysed by beta-galactosidase: HMPREF9231_1385.
GM4 => Galactosylceramide. Galactosylceramide + N-Acetylneuraminate <=> GM4 + H2O (R04018, EC 3.2.1.18). Catalysed by sialidase-1: HMPREF9231_0063.
GM3 => Lactosylceramide. Lactosylceramide + N-Acetylneuraminate <=> GM3 + H2O (R03491, EC 3.2.1.18). Catalysed by sialidase-1: HMPREF9231_0063.
